IMP biosynthesis via de novo pathway in Pseudoalteromonas espejiana

Class: Purine metabolism. Proteins placed by automatic annotation (unreviewed entries).

Sub-pathway: IMP from 5-formamido-1-(5-phospho-D-ribosyl)imidazole-4-carboxamide
Step 1 of 1: IMP cyclohydrolase (EC 3.5.4.10); phosphoribosylaminoimidazolecarboxamide formyltransferase (EC 2.1.2.3). Genes: purH (PES01_24910, A0A510XX66)
  IMP + H2O = 5-formamido-1-(5-phospho-D-ribosyl)imidazole-4-carboxamide [RHEA:18445]
  (6R)-10-formyltetrahydrofolate + 5-amino-1-(5-phospho-beta-D-ribosyl)imidazole-4-carboxamide = 5-formamido-1-(5-phospho-D-ribosyl)imidazole-4-carboxamide + (6S)-5,6,7,8-tetrahydrofolate [RHEA:22192]

Sub-pathway: N(1)-(5-phospho-D-ribosyl)glycinamide from 5-phospho-alpha-D-ribose 1-diphosphate
Step 1 of 2: amidophosphoribosyltransferase (EC 2.4.2.14). Genes: purF (PES01_36450, A0A510Y0H3)
  5-phospho-beta-D-ribosylamine + L-glutamate + diphosphate = 5-phospho-alpha-D-ribose 1-diphosphate + L-glutamine + H2O [RHEA:14905]
Step 2 of 2: phosphoribosylamine--glycine ligase (EC 6.3.4.13). Genes: purD (PES01_24890, A0A510XX67)
  5-phospho-beta-D-ribosylamine + glycine + ATP = N(1)-(5-phospho-beta-D-ribosyl)glycinamide + ADP + phosphate + H(+) [RHEA:17453]

Sub-pathway: N(2)-formyl-N(1)-(5-phospho-D-ribosyl)glycinamide from N(1)-(5-phospho-D-ribosyl)glycinamide (10-formyl THF route)
Step 1 of 1: phosphoribosylglycinamide formyltransferase 1 (EC 2.1.2.2). Genes: purN (PES01_32810, A0A510XZE1)
  N(1)-(5-phospho-beta-D-ribosyl)glycinamide + (6R)-10-formyltetrahydrofolate = N(2)-formyl-N(1)-(5-phospho-beta-D-ribosyl)glycinamide + (6S)-5,6,7,8-tetrahydrofolate + H(+) [RHEA:15053]

Sub-pathway: 5-amino-1-(5-phospho-D-ribosyl)imidazole from N(2)-formyl-N(1)-(5-phospho-D-ribosyl)glycinamide
Step 1 of 2: phosphoribosylformylglycinamidine synthase (EC 6.3.5.3). Genes: purL (PES01_16680, A0A510XUZ2)
  N(2)-formyl-N(1)-(5-phospho-beta-D-ribosyl)glycinamide + L-glutamine + ATP + H2O = 2-formamido-N(1)-(5-O-phospho-beta-D-ribosyl)acetamidine + L-glutamate + ADP + phosphate + H(+) [RHEA:17129]
Step 2 of 2: phosphoribosylformylglycinamidine cyclo-ligase (EC 6.3.3.1). Genes: purM (PES01_32800, A0A510XZE2)
  2-formamido-N(1)-(5-O-phospho-beta-D-ribosyl)acetamidine + ATP = 5-amino-1-(5-phospho-beta-D-ribosyl)imidazole + ADP + phosphate + H(+) [RHEA:23032]

Sub-pathway: 5-amino-1-(5-phospho-D-ribosyl)imidazole-4-carboxylate from 5-amino-1-(5-phospho-D-ribosyl)imidazole (N5-CAIR route)
Step 1 of 2: 5-(carboxyamino)imidazole ribonucleotide synthase (EC 6.3.4.18). Genes: purK (PES01_14260, A0A510XVC2)
  5-amino-1-(5-phospho-beta-D-ribosyl)imidazole + hydrogencarbonate + ATP = 5-carboxyamino-1-(5-phospho-D-ribosyl)imidazole + ADP + phosphate + 2 H(+) [RHEA:19317]
Step 2 of 2: 5-(carboxyamino)imidazole ribonucleotide mutase (EC 5.4.99.18). Genes: purE (PES01_14270, A0A510XUA3)
  5-carboxyamino-1-(5-phospho-D-ribosyl)imidazole + H(+) = 5-amino-1-(5-phospho-D-ribosyl)imidazole-4-carboxylate [RHEA:13193]

Sub-pathway: 5-amino-1-(5-phospho-D-ribosyl)imidazole-4-carboxamide from 5-amino-1-(5-phospho-D-ribosyl)imidazole-4-carboxylate
Step 1 of 2: phosphoribosylaminoimidazolesuccinocarboxamide synthase (EC 6.3.2.6). Genes: purC (PES01_27860, A0A510XZ81)
  5-amino-1-(5-phospho-D-ribosyl)imidazole-4-carboxylate + L-aspartate + ATP = (2S)-2-[5-amino-1-(5-phospho-beta-D-ribosyl)imidazole-4-carboxamido]succinate + ADP + phosphate + 2 H(+) [RHEA:22628]
Step 2 of 2: adenylosuccinate lyase (EC 4.3.2.2). Genes: PES01_34920 (A0A510Y1V8)
  N(6)-(1,2-dicarboxyethyl)-AMP = fumarate + AMP [RHEA:16853]
  (2S)-2-[5-amino-1-(5-phospho-beta-D-ribosyl)imidazole-4-carboxamido]succinate = 5-amino-1-(5-phospho-beta-D-ribosyl)imidazole-4-carboxamide + fumarate [RHEA:23920]

Sub-pathway: formate from 10-formyl-5,6,7,8-tetrahydrofolate
Step 1 of 1: formyltetrahydrofolate deformylase (EC 3.5.1.10). Genes: purU (PES01_34060, A0A510Y116)
  (6R)-10-formyltetrahydrofolate + H2O = (6S)-5,6,7,8-tetrahydrofolate + formate + H(+) [RHEA:19833]
